AGORA2 Klebsiella pneumoniae ERR2221297: genome-scale metabolic model of Klebsiella pneumoniae ERR2221297 (version 2.01)
AGORA2 reconstructs the metabolism of human-associated microbes: drafts from KBase/ModelSEED refined with the DEMETER pipeline (Heinken et al. 2023, PMID 36658342).

The model has 1964 reactions, 1607 metabolites and 1044 genes. Metabolites by compartment: cytoplasm 1197, extracellular 205, periplasm 205.
Reactions are grouped by the subsystem they have in other AGORA2 strains.

Subsystems (reactions, genes):
- Transport, periplasmatic: 444, 0
- Exchange/demand reaction: 216, 105
- Glycerophospholipid metabolism: 191, 30
- Fatty acid synthesis: 127, 19
- Nucleotide interconversion: 68, 44
- Arginine and proline metabolism: 40, 52
- Glycolysis/gluconeogenesis: 35, 59
- Cell wall biosynthesis: 34, 23
- Vitamin B12 metabolism: 31, 17
- Valine, leucine, and isoleucine metabolism: 30, 32
- Lipopolysaccharide biosynthesis: 30, 19
- Pentose phosphate pathway: 28, 45
- Methionine and cysteine metabolism: 27, 26
- Pyruvate metabolism: 27, 49
- Glycine, serine, alanine, and threonine metabolism: 25, 36
- Citric acid cycle: 24, 33
- Respiration: 24, 13
- Pyrimidine synthesis: 23, 21
- Ubiquinone and other terpenoid-quinone biosynthesis: 22, 16
- Phenylalanine metabolism: 22, 28
- Starch and sucrose metabolism: 22, 21
- Folate metabolism: 21, 16
- Pentose and glucuronate interconversions: 20, 20
- Fructose and mannose metabolism: 19, 25
- Peptide metabolism: 18, 7
- NAD metabolism: 18, 17
- Lysine metabolism: 17, 11
- Histidine metabolism: 16, 20
- Tyrosine metabolism: 15, 20
- Terpenoid backbone biosynthesis: 15, 9
- Pyrimidine catabolism: 14, 11
- Glyoxylate and dicarboxylate metabolism: 14, 25
- Vitamin B6 metabolism: 13, 13
- Purine synthesis: 13, 12
- Vitamin B2 metabolism: 13, 13
- Purine catabolism: 12, 12
- Aminosugar metabolism: 12, 14
- Benzoate degradation: 11, 16
- Butanoate metabolism: 11, 17
- CoA synthesis: 11, 12
- Alanine and aspartate metabolism: 11, 19
- Galactose metabolism: 11, 14
- Inositol phosphate metabolism: 10, 11
- Thiamine metabolism: 10, 12
- Glutamate metabolism: 9, 12
- Tryptophan metabolism: 9, 11
- Heme synthesis: 9, 8
- Glutathione metabolism: 8, 13
- Fatty acid oxidation: 8, 11
- Urea cycle: 8, 10
- Propanoate metabolism: 7, 17
- Biotin metabolism: 7, 10
- Sulfur metabolism: 7, 12
- Ascorbate and aldarate metabolism: 6, 4
- Plant polysaccharide degradation: 6, 2
- Unassigned: 6, 13
- Others: 5, 9
- Drug metabolism: 5, 0
- Beta-alanine metabolism: 4, 8
- Nucleotide salvage pathway: 4, 4
- Transport: 4, 0
- Cholesterol metabolism: 4, 3
- Tetrahydrobiopterin metabolism: 3, 2
- Naphthalene degradation: 3, 1
- Nitrogen metabolism: 3, 4
- ROS detoxification: 3, 7
- Polycyclic aromatic hydrocarbon degradation: 2, 1
- Aminobenzoate degradation: 2, 3
- Biosynthesis of siderophore group nonribosomal peptides: 2, 4
- Nucleotide sugar metabolism: 2, 3
- tRNA Charging: 2, 2
- Miscellaneous: 2, 3
- Carbon fixation pathways in prokaryotes: 1, 2
- Methane metabolism: 1, 0
- Transport, extracellular: 1, 0
- Exchange and demand reactions: 1, 0
- Squalene and cholesterol synthesis: 1, 1
- Oxidative phosphorylation: 1, 2
- Lipoate metabolism: 1, 3
- Selenoamino acid metabolism: 1, 1
- Reactions with no subsystem: 1, 0